Inositol phosphate metabolism - Rhodoferax ferrireducens
KEGG pathway rfr00562
Organism: Rhodoferax ferrireducens (Prokaryotes > Bacteria > Betaproteobacteria > Rhodoferax)
The steps and any description are KEGG's general ones. This genome's genes are matched to them by orthology.
Class: Metabolism > Carbohydrate metabolism

Reactions
1D-myo-Inositol 3-phosphate => myo-Inositol. 1D-myo-Inositol 3-phosphate + H2O <=> myo-Inositol + Orthophosphate (R01187, EC 3.1.3.25). Catalysed by myo-inositol-1(or 4)-monophosphatase: Rfer_2892.
1-Phosphatidyl-D-myo-inositol => Inositol 1-phosphate. 1-Phosphatidyl-D-myo-inositol + H2O <=> Inositol 1-phosphate + 1,2-Diacyl-sn-glycerol (R03332, EC 3.1.4.3). Catalysed by phospholipase C: Rfer_3735, Rfer_3736.
Inositol 1-phosphate => myo-Inositol. Inositol 1-phosphate + H2O <=> myo-Inositol + Orthophosphate (R01185, EC 3.1.3.25). Catalysed by myo-inositol-1(or 4)-monophosphatase: Rfer_2892.
3-Oxopropanoate => Acetyl-CoA. 3-Oxopropanoate + CoA + NAD+ <=> Acetyl-CoA + CO2 + NADH + H+ (R00705, EC 1.2.1.18, 1.2.1.27). Catalysed by malonate-semialdehyde dehydrogenase (acetylating) / methylmalonate-semialdehyde dehydrogenase: Rfer_0372.
3-Oxopropanoate => Acetyl-CoA. 3-Oxopropanoate + CoA + NADP+ <=> Acetyl-CoA + CO2 + NADPH + H+ (R00706, EC 1.2.1.18). Catalysed by malonate-semialdehyde dehydrogenase (acetylating) / methylmalonate-semialdehyde dehydrogenase: Rfer_0372.
Glycerone phosphate => D-Glyceraldehyde 3-phosphate. D-Glyceraldehyde 3-phosphate <=> Glycerone phosphate (R01015, EC 5.3.1.1). Catalysed by triosephosphate isomerase (TIM): Rfer_1491.
myo-Inositol 4-phosphate => myo-Inositol. myo-Inositol 4-phosphate + H2O <=> myo-Inositol + Orthophosphate (R01186, EC 3.1.3.25). Catalysed by myo-inositol-1(or 4)-monophosphatase: Rfer_2892.

Compounds on the reference map, across all species
Acetyl-CoA; D-Glucose 6-phosphate; Glycerone phosphate; D-Glyceraldehyde 3-phosphate; myo-Inositol; D-Glucuronate; 3-Oxopropanoate; 1,2-Diacyl-sn-glycerol; 2,4,6/3,5-Pentahydroxycyclohexanone; Inositol 1-phosphate; 1-Phosphatidyl-D-myo-inositol; Phytic acid; 1D-myo-Inositol 1,4-bisphosphate; 1D-myo-Inositol 1,3,4-trisphosphate; D-myo-Inositol 1,4,5-trisphosphate; 1D-myo-Inositol 1,3,4,5-tetrakisphosphate; 1-Phosphatidyl-1D-myo-inositol 4-phosphate; 1D-myo-Inositol 1,3,4,5,6-pentakisphosphate; myo-Inositol 4-phosphate; D-Bornesitol; L-Bornesitol; 1D-myo-Inositol 3-phosphate; D-myo-Inositol 1,3-bisphosphate; D-myo-Inositol 3,4-bisphosphate; 3D-3,5/4-Trihydroxycyclohexane-1,2-dione; 1D-myo-Inositol 1,3,4,6-tetrakisphosphate; 1D-myo-Inositol 3,4,5,6-tetrakisphosphate; 1-Phosphatidyl-1D-myo-inositol 3-phosphate; D-myo-Inositol 1,2,4,5,6-pentakisphosphate; Inositol 1,2,3,5,6-pentakisphosphate; 1-Phosphatidyl-D-myo-inositol 4,5-bisphosphate; Phosphatidylinositol-3,4,5-trisphosphate; scyllo-Inositol; 2-Deoxy-5-keto-D-gluconic acid; 2-Deoxy-5-keto-D-gluconic acid 6-phosphate; 1-Phosphatidyl-1D-myo-inositol 3,4-bisphosphate; 1D-myo-Inositol 1,4,5,6-tetrakisphosphate; 1-Phosphatidyl-1D-myo-inositol 3,5-bisphosphate; 1-Phosphatidyl-1D-myo-inositol 5-phosphate; 5-Deoxy-D-glucuronate; 1D-chiro-Inositol; 1-Keto-D-chiro-inositol
